A KEGG organism pathway
Organism: Terrisporobacter glycolicus (Prokaryotes > Bacteria > Clostridia > Terrisporobacter)
Derived from the reference map by orthology, which does not show that the pathway is active here.
Only part of this genome's gene assignments is listed here.

Reaction sequence 1
Step 1: D-Fructose 6-phosphate => D-Glucosamine 6-phosphate. L-Glutamine + D-Fructose 6-phosphate <=> L-Glutamate + D-Glucosamine 6-phosphate (R00768, EC 2.6.1.16). Catalysed by glutamine---fructose-6-phosphate transaminase (isomerizing): glmS (L0P85_02665), glmS (L0P85_17700).
Step 2: D-Glucosamine 6-phosphate <=> alpha-D-Glucosamine 1-phosphate. alpha-D-Glucosamine 1-phosphate <=> D-Glucosamine 6-phosphate (R02060, EC 5.4.2.10). Catalysed by phosphoglucosamine mutase: glmM (L0P85_17705).
Step 3: alpha-D-Glucosamine 1-phosphate => N-Acetyl-alpha-D-glucosamine 1-phosphate. Acetyl-CoA + alpha-D-Glucosamine 1-phosphate <=> CoA + N-Acetyl-alpha-D-glucosamine 1-phosphate (R05332, EC 2.3.1.157). Catalysed by bifunctional UDP-N-acetylglucosamine pyrophosphorylase / glucosamine-1-phosphate N-acetyltransferase: glmU (L0P85_00215).
Step 4: N-Acetyl-alpha-D-glucosamine 1-phosphate => UDP-N-acetyl-alpha-D-glucosamine. UTP + N-Acetyl-alpha-D-glucosamine 1-phosphate <=> Diphosphate + UDP-N-acetyl-alpha-D-glucosamine (R00416, EC 2.7.7.23). Catalysed by bifunctional UDP-N-acetylglucosamine pyrophosphorylase / glucosamine-1-phosphate N-acetyltransferase: glmU.
Step 5: UDP-N-acetyl-alpha-D-glucosamine => UDP-N-acetyl-3-(1-carboxyvinyl)-D-glucosamine. Phosphoenolpyruvate + UDP-N-acetyl-alpha-D-glucosamine <=> UDP-N-acetyl-3-(1-carboxyvinyl)-D-glucosamine + Orthophosphate (R00660, EC 2.5.1.7). Catalysed by UDP-N-acetylglucosamine 1-carboxyvinyltransferase: murA (L0P85_13585), murA (L0P85_17690).
Step 6: UDP-N-acetyl-3-(1-carboxyvinyl)-D-glucosamine => UDP-N-acetylmuramate. UDP-N-acetylmuramate + NAD+ <=> UDP-N-acetyl-3-(1-carboxyvinyl)-D-glucosamine + NADH + H+ (R03191, EC 1.3.1.98). Catalysed by UDP-N-acetylmuramate dehydrogenase: murB (L0P85_00635). Alternatively: UDP-N-acetylmuramate + NADP+ <=> UDP-N-acetyl-3-(1-carboxyvinyl)-D-glucosamine + NADPH + H+ (R03192, EC 1.3.1.98). Catalysed by UDP-N-acetylmuramate dehydrogenase: murB.

Reaction sequence 2
Step 1: alpha-D-Glucose => alpha-D-Glucose 6-phosphate. ATP + alpha-D-Glucose <=> ADP + alpha-D-Glucose 6-phosphate (R01786, EC 2.7.1.2). Catalysed by glucokinase: L0P85_02790.
Step 2: alpha-D-Glucose 6-phosphate <=> D-Glucose 1-phosphate. D-Glucose 1-phosphate <=> alpha-D-Glucose 6-phosphate (R00959, EC 5.4.2.2). Catalysed by phosphoglucomutase: L0P85_07490.
Step 3: D-Glucose 1-phosphate <=> UDP-glucose. UTP + D-Glucose 1-phosphate <=> Diphosphate + UDP-glucose (R00289, EC 2.7.7.9). Catalysed by UTP--glucose-1-phosphate uridylyltransferase: galU (L0P85_00310), galU (L0P85_03965).

Further reactions
alpha-D-Galactose 1-phosphate <=> UDP-alpha-D-galactose. UDP-glucose + alpha-D-Galactose 1-phosphate <=> D-Glucose 1-phosphate + UDP-alpha-D-galactose (R00955, EC 2.7.7.12). Catalysed by UDPglucose--hexose-1-phosphate uridylyltransferase: L0P85_12370.
UDP-glucose <=> UDP-alpha-D-galactose (R00291, EC 5.1.3.2). Catalysed by UDP-glucose 4-epimerase: galE (L0P85_03970).
D-Glucosamine 6-phosphate => D-Fructose 6-phosphate. D-Glucosamine 6-phosphate + H2O <=> D-Fructose 6-phosphate + Ammonia (R00765, EC 3.5.99.6). Catalysed by glucosamine-6-phosphate deaminase: nagB (L0P85_05515).
UDP-N-acetyl-alpha-D-glucosamine <=> UDP-N-acetyl-D-mannosamine (R00420, EC 5.1.3.14). Catalysed by UDP-N-acetylglucosamine 2-epimerase (non-hydrolysing): wecB (L0P85_02025), wecB (L0P85_03660), wecB (L0P85_03925).
N-Acetyl-D-glucosamine 6-phosphate => D-Glucosamine 6-phosphate. N-Acetyl-D-glucosamine 6-phosphate + H2O <=> D-Glucosamine 6-phosphate + Acetate (R02059, EC 3.5.1.25). Catalysed by N-acetylglucosamine-6-phosphate deacetylase: nagA (L0P85_05520).
N-Acetyl-D-glucosamine => N-Acetyl-D-glucosamine 6-phosphate. Protein N(pi)-phospho-L-histidine + N-Acetyl-D-glucosamine <=> Protein histidine + N-Acetyl-D-glucosamine 6-phosphate (R05199, EC 2.7.1.193). Catalysed by sugar PTS system EIIA component: L0P85_11795.
N-Acetylmuramate => N-Acetylmuramic acid 6-phosphate. N-Acetylmuramate + Protein N(pi)-phospho-L-histidine <=> N-Acetylmuramic acid 6-phosphate + Protein histidine (R08559, EC 2.7.1.192). Catalysed by sugar PTS system EIIA component: L0P85_11795.
alpha-D-Glucose 6-phosphate <=> beta-D-Fructose 6-phosphate (R02740, EC 5.3.1.9). Catalysed by glucose-6-phosphate isomerase: L0P85_00885.
alpha-D-Glucose 6-phosphate <=> D-Fructose 6-phosphate (R13199, EC 5.3.1.9). Catalysed by glucose-6-phosphate isomerase: L0P85_00885.
D-Glucose 1-phosphate <=> ADP-glucose. ATP + D-Glucose 1-phosphate <=> Diphosphate + ADP-glucose (R00948, EC 2.7.7.27). Catalysed by glucose-1-phosphate adenylyltransferase: glgD (L0P85_16195), L0P85_16200.
D-Glucose 1-phosphate => dTDP-glucose. dTTP + D-Glucose 1-phosphate <=> Diphosphate + dTDP-glucose (R02328, EC 2.7.7.24). Catalysed by glucose-1-phosphate thymidylyltransferase: rfbA (L0P85_04610).
D-Glucose => alpha-D-Glucose 6-phosphate. Protein N(pi)-phospho-L-histidine + D-Glucose <=> Protein histidine + alpha-D-Glucose 6-phosphate (R02738, EC 2.7.1.199). Catalysed by sugar PTS system EIIA component: L0P85_11795.
N-Acetyl-D-galactosamine => N-Acetyl-D-galactosamine 6-phosphate. N-Acetyl-D-galactosamine + Protein N(pi)-phospho-L-histidine <=> N-Acetyl-D-galactosamine 6-phosphate + Protein histidine (R08366, EC 2.7.1.-). Catalysed by N-acetylgalactosamine PTS system EIIA component: agaF (L0P85_01540); N-acetylgalactosamine PTS system EIIB component: agaV (L0P85_01525).
D-Galactosamine => D-Galactosamine 6-phosphate. D-Galactosamine + Protein N(pi)-phospho-L-histidine <=> D-Galactosamine 6-phosphate + Protein histidine (R08367, EC 2.7.1.-). Catalysed by N-acetylgalactosamine PTS system EIIA component: agaF.

This pathway is Amino sugar and nucleotide sugar metabolism - Terrisporobacter glycolicus.
KEGG pathway tgc00520
Class: Metabolism > Glycan biosynthesis and metabolism

Modules complete in this genome
UDP-Glc biosynthesis, Glc => UDP-Glc (M00549)
UDP-GlcNAc biosynthesis, prokaryotes, Fru-6P => UDP-GlcNAc (M00909)
UDP-MurNAc biosynthesis, Fru-6P => UDP-MurNAc (M00995)
